Organism: Halomonas halmophila. Proteins placed by automatic annotation (unreviewed entries).

Member: aldose 1-epimerase (EC 5.1.3.3). Genes: galM (HHA01_21730, A0A4Y4F1D5)
  alpha-D-glucose = beta-D-glucose [RHEA:10264]

Pathway: hexose metabolism (carbohydrate metabolism) in Halomonas halmophila.
